# Seita.1G239400 targets

Organism: Setaria italica
Source: PlantRegMap
Method: promoter scan with the factor's binding motif, no further support

Genes with the motif in their promoter (1053):
Seita.1G004500, Seita.1G009100, Seita.1G017000, Seita.1G025300, Seita.1G025700, Seita.1G029300, Seita.1G042900, Seita.1G047700, Seita.1G051300, Seita.1G053000, Seita.1G053900, Seita.1G055200, Seita.1G056700, Seita.1G065100, Seita.1G074300, Seita.1G081100, Seita.1G090100, Seita.1G090200, Seita.1G091600, Seita.1G091700, Seita.1G096100, Seita.1G101700, Seita.1G103800, Seita.1G107400, Seita.1G113400,
Seita.1G114400, Seita.1G114500, Seita.1G118800, Seita.1G118900, Seita.1G125200, Seita.1G128100, Seita.1G133600, Seita.1G133700, Seita.1G137200, Seita.1G137600, Seita.1G144700, Seita.1G144900, Seita.1G145100, Seita.1G146500, Seita.1G150800, Seita.1G157400, Seita.1G160800, Seita.1G164400, Seita.1G166000, Seita.1G166700, Seita.1G167700, Seita.1G174200, Seita.1G175000, Seita.1G176700, Seita.1G183000,
Seita.1G185400, Seita.1G188700, Seita.1G191600, Seita.1G198700, Seita.1G202200, Seita.1G204700, Seita.1G205800, Seita.1G213400, Seita.1G216800, Seita.1G219900, Seita.1G220500, Seita.1G221400, Seita.1G223600, Seita.1G225300, Seita.1G227600, Seita.1G228900, Seita.1G234300, Seita.1G235000, Seita.1G237400, Seita.1G240300, Seita.1G240400, Seita.1G240600, Seita.1G245800, Seita.1G247100, Seita.1G251100,
Seita.1G258200, Seita.1G259200, Seita.1G261800, Seita.1G267900, Seita.1G269400, Seita.1G275000, Seita.1G281400, Seita.1G284600, Seita.1G288300, Seita.1G290100, Seita.1G290700, Seita.1G291100, Seita.1G298500, Seita.1G299100, Seita.1G302100, Seita.1G306400, Seita.1G307800, Seita.1G311600, Seita.1G312700, Seita.1G317400, Seita.1G320400, Seita.1G326800, Seita.1G332500, Seita.1G336700, Seita.1G337800,
Seita.1G339100, Seita.1G345000, Seita.1G346200, Seita.1G348600, Seita.1G349300, Seita.1G352700, Seita.1G355800, Seita.1G357300, Seita.1G358300, Seita.1G358900, Seita.1G361500, Seita.1G361900, Seita.1G368400, Seita.1G377800, Seita.1G378200, Seita.1G379300, Seita.1G380500, Seita.2G005800, Seita.2G015600, Seita.2G033100, Seita.2G034700, Seita.2G037900, Seita.2G038200, Seita.2G039200, Seita.2G040800,
Seita.2G041400, Seita.2G050300, Seita.2G051200, Seita.2G053600, Seita.2G053800, Seita.2G060200, Seita.2G061200, Seita.2G062600, Seita.2G067200, Seita.2G067300, Seita.2G067700, Seita.2G067800, Seita.2G069300, Seita.2G071800, Seita.2G078300, Seita.2G079400, Seita.2G080200, Seita.2G081700, Seita.2G082900, Seita.2G086900, Seita.2G089500, Seita.2G090700, Seita.2G091100, Seita.2G092100, Seita.2G098400,
Seita.2G101500, Seita.2G103000, Seita.2G103600, Seita.2G104700, Seita.2G107700, Seita.2G110300, Seita.2G110700, Seita.2G125800, Seita.2G127000, Seita.2G131300, Seita.2G133200, Seita.2G133400, Seita.2G139800, Seita.2G140700, Seita.2G144600, Seita.2G144900, Seita.2G148600, Seita.2G155500, Seita.2G157000, Seita.2G158600, Seita.2G161700, Seita.2G171000, Seita.2G174300, Seita.2G181300, Seita.2G184900,
Seita.2G188100, Seita.2G194500, Seita.2G198600, Seita.2G208300, Seita.2G211400, Seita.2G221200, Seita.2G232500, Seita.2G233200, Seita.2G233500, Seita.2G234200, Seita.2G235100, Seita.2G235500, Seita.2G237000, Seita.2G238500, Seita.2G242000, Seita.2G247700, Seita.2G250100, Seita.2G255100, Seita.2G256200, Seita.2G257300, Seita.2G260600, Seita.2G261900, Seita.2G262500, Seita.2G263500, Seita.2G264000,
Seita.2G264100, Seita.2G267600, Seita.2G272500, Seita.2G277900, Seita.2G279100, Seita.2G286200, Seita.2G291600, Seita.2G292700, Seita.2G293600, Seita.2G300200, Seita.2G304300, Seita.2G304700, Seita.2G309200, Seita.2G309600, Seita.2G312100, Seita.2G312700, Seita.2G313800, Seita.2G320800, Seita.2G321600, Seita.2G322600, Seita.2G327200, Seita.2G338100, Seita.2G340500, Seita.2G344500, Seita.2G350800,
Seita.2G353200, Seita.2G356300, Seita.2G356400, Seita.2G357000, Seita.2G359800, Seita.2G375300, Seita.2G389200, Seita.2G390600, Seita.2G411000, Seita.2G424300, Seita.2G426600, Seita.2G428100, Seita.2G431600, Seita.2G434500, Seita.2G434900, Seita.2G439200, Seita.2G441200, Seita.2G441600, Seita.2G442900, Seita.3G001400, Seita.3G001500, Seita.3G004500, Seita.3G006300, Seita.3G006800, Seita.3G014900,
Seita.3G018000, Seita.3G022200, Seita.3G022500, Seita.3G024000, Seita.3G028000, Seita.3G029300, Seita.3G034000, Seita.3G041300, Seita.3G046000, Seita.3G053700, Seita.3G054100, Seita.3G060500, Seita.3G060800, Seita.3G062500, Seita.3G062600, Seita.3G063200, Seita.3G068100, Seita.3G068500, Seita.3G069300, Seita.3G072400, Seita.3G074500, Seita.3G074600, Seita.3G077600, Seita.3G081100, Seita.3G081700,
Seita.3G083800, Seita.3G090300, Seita.3G094200, Seita.3G099100, Seita.3G102400, Seita.3G104200, Seita.3G104600, Seita.3G106000, Seita.3G106400, Seita.3G106700, Seita.3G117700, Seita.3G118900, Seita.3G124500, Seita.3G125300, Seita.3G129800, Seita.3G131300, Seita.3G135800, Seita.3G136100, Seita.3G138600, Seita.3G138800, Seita.3G138900, Seita.3G139800, Seita.3G140000, Seita.3G140400, Seita.3G141300,
Seita.3G146700, Seita.3G150500, Seita.3G151800, Seita.3G155500, Seita.3G157200, Seita.3G158400, Seita.3G159300, Seita.3G162100, Seita.3G175800, Seita.3G176300, Seita.3G179700, Seita.3G183600, Seita.3G191500, Seita.3G192300, Seita.3G193700, Seita.3G197200, Seita.3G198600, Seita.3G199200, Seita.3G203400, Seita.3G203600, Seita.3G207800, Seita.3G208700, Seita.3G209400, Seita.3G215600, Seita.3G222600,
Seita.3G227500, Seita.3G227600, Seita.3G234400, Seita.3G237400, Seita.3G239000, Seita.3G245400, Seita.3G246800, Seita.3G262200, Seita.3G268200, Seita.3G269800, Seita.3G279100, Seita.3G283700, Seita.3G284500, Seita.3G286100, Seita.3G287000, Seita.3G288700, Seita.3G289400, Seita.3G298700, Seita.3G303000, Seita.3G305500, Seita.3G306300, Seita.3G307700, Seita.3G307900, Seita.3G316500, Seita.3G319500,
Seita.3G323500, Seita.3G340200, Seita.3G345500, Seita.3G347900, Seita.3G350500, Seita.3G356700, Seita.3G368300, Seita.3G369200, Seita.3G370600, Seita.3G373200, Seita.3G373400, Seita.3G373700, Seita.3G375200, Seita.3G378600, Seita.3G392200, Seita.3G395000, Seita.3G398600, Seita.3G400800, Seita.3G406900, Seita.3G407500, Seita.3G408300, Seita.4G000900, Seita.4G001600, Seita.4G009400, Seita.4G015300,
Seita.4G018300, Seita.4G024500, Seita.4G026700, Seita.4G031300, Seita.4G031900, Seita.4G042100, Seita.4G043800, Seita.4G044200, Seita.4G044300, Seita.4G046000, Seita.4G046700, Seita.4G047000, Seita.4G047300, Seita.4G048100, Seita.4G048200, Seita.4G050100, Seita.4G053200, Seita.4G054000, Seita.4G054300, Seita.4G062500, Seita.4G062900, Seita.4G064600, Seita.4G071500, Seita.4G084300, Seita.4G085200,
Seita.4G085900, Seita.4G095400, Seita.4G099200, Seita.4G101300, Seita.4G105600, Seita.4G107300, Seita.4G107900, Seita.4G109000, Seita.4G109900, Seita.4G110200, Seita.4G111800, Seita.4G117200, Seita.4G120900, Seita.4G123500, Seita.4G127200, Seita.4G128400, Seita.4G134700, Seita.4G135500, Seita.4G142700, Seita.4G145900, Seita.4G146700, Seita.4G147200, Seita.4G150900, Seita.4G152100, Seita.4G159100,
Seita.4G163600, Seita.4G164500, Seita.4G169500, Seita.4G170800, Seita.4G171300, Seita.4G171700, Seita.4G179200, Seita.4G179800, Seita.4G181500, Seita.4G182900, Seita.4G184600, Seita.4G187000, Seita.4G190100, Seita.4G191500, Seita.4G194200, Seita.4G197400, Seita.4G200800, Seita.4G200900, Seita.4G203000, Seita.4G210300, Seita.4G212200, Seita.4G213100, Seita.4G217300, Seita.4G223800, Seita.4G225700,
Seita.4G227100, Seita.4G229400, Seita.4G229900, Seita.4G230600, Seita.4G235100, Seita.4G236000, Seita.4G236500, Seita.4G247700, Seita.4G259500, Seita.4G262800, Seita.4G270100, Seita.4G270600, Seita.4G275200, Seita.4G280800, Seita.4G285600, Seita.4G289900, Seita.4G290200, Seita.4G291300, Seita.4G291500, Seita.5G006800, Seita.5G008600, Seita.5G009500, Seita.5G010500, Seita.5G012500, Seita.5G013300,
Seita.5G013400, Seita.5G014100, Seita.5G014500, Seita.5G021600, Seita.5G026500, Seita.5G027400, Seita.5G032500, Seita.5G032700, Seita.5G041100, Seita.5G044900, Seita.5G049600, Seita.5G061500, Seita.5G065900, Seita.5G067500, Seita.5G068400, Seita.5G073500, Seita.5G073800, Seita.5G075000, Seita.5G078100, Seita.5G078200, Seita.5G083000, Seita.5G092200, Seita.5G092700, Seita.5G092800, Seita.5G096200,
Seita.5G105000, Seita.5G105100, Seita.5G106200, Seita.5G107300, Seita.5G107600, Seita.5G110000, Seita.5G111000, Seita.5G114000, Seita.5G116400, Seita.5G117600, Seita.5G119100, Seita.5G123200, Seita.5G124400, Seita.5G127600, Seita.5G130900, Seita.5G131500, Seita.5G133900, Seita.5G134100, Seita.5G134500, Seita.5G135600, Seita.5G137400, Seita.5G149600, Seita.5G150900, Seita.5G154500, Seita.5G155300,
Seita.5G155700, Seita.5G155800, Seita.5G165100, Seita.5G166300, Seita.5G170000, Seita.5G170300, Seita.5G172300, Seita.5G173000, Seita.5G176900, Seita.5G177100, Seita.5G177900, Seita.5G181400, Seita.5G188100, Seita.5G190000, Seita.5G194500, Seita.5G198900, Seita.5G202700, Seita.5G210800, Seita.5G213300, Seita.5G213600, Seita.5G215400, Seita.5G225300, Seita.5G225800, Seita.5G226300, Seita.5G226900,
Seita.5G228000, Seita.5G229100, Seita.5G230900, Seita.5G233200, Seita.5G236500, Seita.5G239900, Seita.5G242600, Seita.5G242900, Seita.5G244800, Seita.5G245500, Seita.5G246700, Seita.5G249000, Seita.5G250200, Seita.5G252000, Seita.5G252100, Seita.5G252400, Seita.5G254100, Seita.5G263600, Seita.5G266200, Seita.5G267400, Seita.5G269500, Seita.5G273900, Seita.5G274300, Seita.5G276200, Seita.5G277100,
Seita.5G280000, Seita.5G280100, Seita.5G281500, Seita.5G281700, Seita.5G286100, Seita.5G290800, Seita.5G293500, Seita.5G294800, Seita.5G299100, Seita.5G301000, Seita.5G301300, Seita.5G306200, Seita.5G306600, Seita.5G307600, Seita.5G308000, Seita.5G310800, Seita.5G312800, Seita.5G323500, Seita.5G324400, Seita.5G334200, Seita.5G340500, Seita.5G340600, Seita.5G342500, Seita.5G350600, Seita.5G357900,
Seita.5G360600, Seita.5G362000, Seita.5G363800, Seita.5G373400, Seita.5G379000, Seita.5G382600, Seita.5G386800, Seita.5G388900, Seita.5G391200, Seita.5G392200, Seita.5G398800, Seita.5G401100, Seita.5G409600, Seita.5G409900, Seita.5G416600, Seita.5G421800, Seita.5G422700, Seita.5G426600, Seita.5G434400, Seita.5G435700, Seita.5G437000, Seita.5G441500, Seita.5G441600, Seita.5G441800, Seita.5G442500,
Seita.5G448800, Seita.5G451300, Seita.5G454200, Seita.5G454800, Seita.5G464400, Seita.5G465400, Seita.5G466000, Seita.5G466400, Seita.5G468400, Seita.6G001100, Seita.6G003500, Seita.6G003900, Seita.6G005100, Seita.6G007400, Seita.6G007600, Seita.6G007900, Seita.6G009200, Seita.6G009500, Seita.6G014500, Seita.6G014600, Seita.6G014700, Seita.6G014800, Seita.6G016900, Seita.6G023200, Seita.6G030400,
Seita.6G032900, Seita.6G034000, Seita.6G036500, Seita.6G039700, Seita.6G044700, Seita.6G046800, Seita.6G047400, Seita.6G049300, Seita.6G052600, Seita.6G066100, Seita.6G067800, Seita.6G068300, Seita.6G071600, Seita.6G073500, Seita.6G078200, Seita.6G082600, Seita.6G083400, Seita.6G091100, Seita.6G092100, Seita.6G093600, Seita.6G095500, Seita.6G105100, Seita.6G109000, Seita.6G110500, Seita.6G113000,
Seita.6G113100, Seita.6G115000, Seita.6G115500, Seita.6G120600, Seita.6G123000, Seita.6G123100, Seita.6G123200, Seita.6G124700, Seita.6G125100, Seita.6G127600, Seita.6G132100, Seita.6G135700, Seita.6G136000, Seita.6G142300, Seita.6G142400, Seita.6G142500, Seita.6G146800, Seita.6G147700, Seita.6G148000, Seita.6G148600, Seita.6G148900, Seita.6G153400, Seita.6G156300, Seita.6G159000, Seita.6G160700,
Seita.6G167900, Seita.6G170900, Seita.6G172900, Seita.6G173000, Seita.6G179500, Seita.6G179600, Seita.6G190700, Seita.6G195500, Seita.6G197500, Seita.6G198700, Seita.6G199000, Seita.6G202300, Seita.6G203700, Seita.6G210100, Seita.6G216300, Seita.6G216400, Seita.6G218100, Seita.6G224500, Seita.6G236100, Seita.6G236700, Seita.6G237200, Seita.6G238800, Seita.6G239700, Seita.6G240200, Seita.6G241000,
Seita.6G244200, Seita.6G248700, Seita.6G249600, Seita.6G252200, Seita.7G002800, Seita.7G004900, Seita.7G005100, Seita.7G005200, Seita.7G005300, Seita.7G007600, Seita.7G018100, Seita.7G020900, Seita.7G027800, Seita.7G035300, Seita.7G035700, Seita.7G038100, Seita.7G039300, Seita.7G041900, Seita.7G043200, Seita.7G044300, Seita.7G049300, Seita.7G050000, Seita.7G052000, Seita.7G052200, Seita.7G058200,
Seita.7G063700, Seita.7G066100, Seita.7G072500, Seita.7G074800, Seita.7G075000, Seita.7G075900, Seita.7G077100, Seita.7G077200, Seita.7G089300, Seita.7G092200, Seita.7G095900, Seita.7G097100, Seita.7G099800, Seita.7G099900, Seita.7G104900, Seita.7G105700, Seita.7G112800, Seita.7G118000, Seita.7G118500, Seita.7G118900, Seita.7G120500, Seita.7G126100, Seita.7G127300, Seita.7G129800, Seita.7G136500,
Seita.7G137500, Seita.7G140500, Seita.7G142000, Seita.7G151600, Seita.7G155000, Seita.7G167800, Seita.7G168800, Seita.7G179100, Seita.7G180800, Seita.7G183900, Seita.7G187300, Seita.7G188900, Seita.7G197800, Seita.7G201900, Seita.7G203500, Seita.7G203600, Seita.7G207300, Seita.7G238100, Seita.7G242200, Seita.7G253400, Seita.7G261700, Seita.7G262400, Seita.7G267500, Seita.7G272200, Seita.7G276100,
Seita.7G282400, Seita.7G283400, Seita.7G294400, Seita.7G296400, Seita.7G298400, Seita.7G304700, Seita.7G306200, Seita.7G309400, Seita.7G310000, Seita.7G311100, Seita.7G312500, Seita.7G327700, Seita.7G331800, Seita.8G004000, Seita.8G006100, Seita.8G011100, Seita.8G027900, Seita.8G036200, Seita.8G037900, Seita.8G038700, Seita.8G039200, Seita.8G043500, Seita.8G048600, Seita.8G052800, Seita.8G052900,
Seita.8G053200, Seita.8G055900, Seita.8G060100, Seita.8G062800, Seita.8G063400, Seita.8G065800, Seita.8G075200, Seita.8G075400, Seita.8G075900, Seita.8G078700, Seita.8G087300, Seita.8G087400, Seita.8G090400, Seita.8G090500, Seita.8G093900, Seita.8G094100, Seita.8G094400, Seita.8G108000, Seita.8G109300, Seita.8G109400, Seita.8G110600, Seita.8G113800, Seita.8G115500, Seita.8G121200, Seita.8G124200,
Seita.8G127400, Seita.8G136800, Seita.8G139700, Seita.8G142400, Seita.8G145800, Seita.8G146800, Seita.8G150000, Seita.8G158000, Seita.8G162400, Seita.8G167800, Seita.8G170400, Seita.8G170600, Seita.8G171000, Seita.8G171900, Seita.8G172600, Seita.8G173700, Seita.8G187700, Seita.8G193300, Seita.8G199000, Seita.8G201900, Seita.8G211400, Seita.8G211800, Seita.8G213100, Seita.8G223000, Seita.8G224900,
Seita.8G226000, Seita.8G230200, Seita.8G235700, Seita.8G239000, Seita.8G245500, Seita.8G250700, Seita.9G004900, Seita.9G005000, Seita.9G006800, Seita.9G007500, Seita.9G022500, Seita.9G027800, Seita.9G031400, Seita.9G033700, Seita.9G037100, Seita.9G040700, Seita.9G046500, Seita.9G046600, Seita.9G050000, Seita.9G050600, Seita.9G054700, Seita.9G056900, Seita.9G057100, Seita.9G066600, Seita.9G066700,
Seita.9G067600, Seita.9G068400, Seita.9G069600, Seita.9G077400, Seita.9G078900, Seita.9G087600, Seita.9G090900, Seita.9G092900, Seita.9G094600, Seita.9G094800, Seita.9G096300, Seita.9G097000, Seita.9G097400, Seita.9G104600, Seita.9G105500, Seita.9G115400, Seita.9G115500, Seita.9G118300, Seita.9G127200, Seita.9G129400, Seita.9G137000, Seita.9G140700, Seita.9G144200, Seita.9G150900, Seita.9G153500,
Seita.9G156400, Seita.9G157400, Seita.9G160900, Seita.9G161200, Seita.9G167500, Seita.9G169100, Seita.9G176300, Seita.9G189500, Seita.9G191300, Seita.9G197300, Seita.9G203300, Seita.9G204300, Seita.9G207200, Seita.9G216400, Seita.9G219800, Seita.9G224000, Seita.9G225000, Seita.9G240100, Seita.9G240200, Seita.9G241300, Seita.9G244500, Seita.9G244900, Seita.9G247700, Seita.9G247800, Seita.9G250500,
Seita.9G250700, Seita.9G252800, Seita.9G257800, Seita.9G257900, Seita.9G260200, Seita.9G262100, Seita.9G262200, Seita.9G267300, Seita.9G275300, Seita.9G276100, Seita.9G282800, Seita.9G285800, Seita.9G286600, Seita.9G288700, Seita.9G295400, Seita.9G296100, Seita.9G300100, Seita.9G302200, Seita.9G303200, Seita.9G306700, Seita.9G307100, Seita.9G313400, Seita.9G316200, Seita.9G325600, Seita.9G327300,
Seita.9G332600, Seita.9G333200, Seita.9G335300, Seita.9G341600, Seita.9G342900, Seita.9G344800, Seita.9G345700, Seita.9G349500, Seita.9G353200, Seita.9G357400, Seita.9G357500, Seita.9G370100, Seita.9G372200, Seita.9G373300, Seita.9G375300, Seita.9G377600, Seita.9G384300, Seita.9G387100, Seita.9G387400, Seita.9G388200, Seita.9G394400, Seita.9G395600, Seita.9G395900, Seita.9G399800, Seita.9G403400,
Seita.9G411600, Seita.9G421300, Seita.9G422500, Seita.9G423800, Seita.9G424800, Seita.9G427500, Seita.9G431700, Seita.9G434400, Seita.9G435000, Seita.9G435200, Seita.9G440500, Seita.9G446400, Seita.9G451400, Seita.9G458500, Seita.9G458900, Seita.9G463000, Seita.9G467800, Seita.9G471000, Seita.9G471500, Seita.9G481200, Seita.9G486200, Seita.9G492600, Seita.9G499000, Seita.9G507200, Seita.9G507500,
Seita.9G513100, Seita.9G515400, Seita.9G517400, Seita.9G519500, Seita.9G523300, Seita.9G527600, Seita.9G527800, Seita.9G530900, Seita.9G540800, Seita.9G551200, Seita.9G553500, Seita.9G558100, Seita.9G559800, Seita.9G569300, Seita.9G571500, Seita.9G576900, Seita.9G580400, Seita.9G580500, Seita.J001400, Seita.J003000, Seita.J003500, Seita.J003900, Seita.J022900, Seita.J024400, Seita.J027300,
Seita.J027700, Seita.J028000, Seita.J029400
